A KEGG organism pathway
Organism: Kinneretia aquatilis (Prokaryotes > Bacteria > Betaproteobacteria > Roseateles)
Derived from the reference map by orthology, which does not show that the pathway is active here.

Reaction sequence 1 (genes listed for only part of it):
Step 1: Pyruvate => (R)-2-Methylmalate. Reaction R07399. No gene is listed for this step.
Step 2: (R)-2-Methylmalate <=> 2-Methylmaleate. (R)-2-Methylmalate <=> 2-Methylmaleate + H2O (R03896, EC 4.2.1.35). Catalysed by 3-isopropylmalate/(R)-2-methylmalate dehydratase large subunit: leuC (K9V56_010680); 3-isopropylmalate/(R)-2-methylmalate dehydratase small subunit: leuD (K9V56_010685).
Step 3: 2-Methylmaleate <=> D-erythro-3-Methylmalate. 2-Methylmaleate + H2O <=> D-erythro-3-Methylmalate (R03898, EC 4.2.1.35). Catalysed by 3-isopropylmalate/(R)-2-methylmalate dehydratase large subunit: leuC; 3-isopropylmalate/(R)-2-methylmalate dehydratase small subunit: leuD.
Step 4: D-erythro-3-Methylmalate <=> 2-Oxobutanoate. 2-Oxobutanoate + CO2 + NADH + H+ <=> D-erythro-3-Methylmalate + NAD+ (R00994, EC 1.1.1.85). Catalysed by 3-isopropylmalate dehydrogenase: leuB (K9V56_010690).

Further reactions:
  Pyruvate => (S)-2-Acetolactate. (S)-2-Acetolactate + CO2 <=> 2 Pyruvate (R00226, EC 2.2.1.6). Catalysed by acetolactate synthase I/II/III large subunit: K9V56_007385, ilvB (K9V56_009675), K9V56_014715; acetolactate synthase I/III small subunit: ilvN (K9V56_007390).
  Itaconate <=> Itaconyl-CoA. ATP + Itaconate + CoA <=> ADP + Orthophosphate + Itaconyl-CoA (R02404, EC 6.2.1.5). Catalysed by succinyl-CoA synthetase alpha subunit: sucD (K9V56_022245); succinyl-CoA synthetase beta subunit: sucC (K9V56_022250).

Name of this pathway: C5-Branched dibasic acid metabolism - Kinneretia aquatilis
KEGG pathway paqa00660
Class: Metabolism > Carbohydrate metabolism
